EMBL GEMs Bartonella tamiae Th307: Methylglyoxal Metabolism
Organism: Bartonella tamiae Th307
5 reactions and 5 genes.
The model file names no subsystems; reactions are grouped by the subsystem or pathway that their identifiers have in BiGG, VMH, KEGG or MetaCyc, so a group may be only a fragment of its pathway.

- H+ + D-Lactaldehyde + NADH ⇌ (R)-Propane-1,2-diol + NAD+ in the cytosol. Lacaldehyde reductase (R-propane-1,2-diol forming) (EC 1.1.1.77), no gene assigned.
- Dihydroxyacetone phosphate → Methylglyoxal + Phosphate in the cytosol. Methylglyoxal synthase (EC 4.2.3.3), spontaneous (no gene).
- H+ + Methylglyoxal + NADPH → Acetol + NADP+ in the cytosol. Aldose reductase (methylglyoxal) (EC 1.1.1.-), encoded by WP_008038335.1 or WP_008040670.1.
- Reduced glutathione + Methylglyoxal → (R)-S-Lactoylglutathione in the cytosol. Lactoylglutathione lyase (EC 4.4.1.5), encoded by WP_035000194.1.
- H2O + (R)-S-Lactoylglutathione → Reduced glutathione + H+ + D-Lactate in the cytosol. Hydroxyacylglutathione hydrolase (EC 3.1.2.6), encoded by WP_008038955.1 or WP_008040328.1.